Organism: Millerozyma farinosa CBS 7064. Proteins placed by automatic annotation (unreviewed entries).

Sub-pathway: GMP from XMP (L-Gln route)
Step 1 of 1: GMP synthase (glutamine-hydrolyzing) (EC 6.3.5.2). Genes: Piso0_004126 (GNLVRS01_PISO0K10020g, G8YAG4)
  XMP + L-glutamine + ATP + H2O = GMP + L-glutamate + AMP + diphosphate + 2 H(+) [RHEA:11680]

Pathway: GMP biosynthesis (purine metabolism) in Millerozyma farinosa CBS 7064.
